A KEGG organism pathway
Organism: Mucilaginibacter daejeonensis (Prokaryotes > Bacteria > Bacteroidota > Mucilaginibacter)
Projected from a reference pathway through KEGG orthologs, so not all of it need apply to this organism.

## Reactions
L-Asparagine => L-Aspartate. L-Asparagine + H2O <=> L-Aspartate + Ammonia (R00485, EC 3.5.1.1). Catalysed by L-asparaginase: LLH06_17680; L-asparaginase / beta-aspartyl-peptidase: LLH06_01575.
3-Cyano-L-alanine => gamma-Glutamyl-beta-cyanoalanine. 3-Cyano-L-alanine + L-Glutamate <=> gamma-Glutamyl-beta-cyanoalanine + H2O (R03970, EC 2.3.2.2). Catalysed by gamma-glutamyltranspeptidase / glutathione hydrolase: ggt (LLH06_05040).
3-Aminopropiononitrile => gamma-Glutamyl-beta-aminopropiononitrile. 3-Aminopropiononitrile + L-Glutamate <=> gamma-Glutamyl-beta-aminopropiononitrile + H2O (R03971, EC 2.3.2.2). Catalysed by gamma-glutamyltranspeptidase / glutathione hydrolase: ggt.
Dhurrin => (S)-4-Hydroxymandelonitrile. Dhurrin + H2O <=> (S)-4-Hydroxymandelonitrile + beta-D-Glucose (R10035, EC 3.2.1.21). Catalysed by beta-glucosidase: bglX (LLH06_10900), bglX (LLH06_11755), LLH06_11850, LLH06_11855, LLH06_14945, LLH06_03730, LLH06_04210, LLH06_07540, LLH06_08350; beta-glucosidase: LLH06_13125, LLH06_09095.
Glycine <=> L-Serine. 5,10-Methylenetetrahydrofolate + Glycine + H2O <=> Tetrahydrofolate + L-Serine (R00945, EC 2.1.2.1). Catalysed by glycine hydroxymethyltransferase: LLH06_18545.
Prunasin => Mandelonitrile. Prunasin + H2O <=> Mandelonitrile + D-Glucose (R02558, EC 3.2.1.21). Catalysed by beta-glucosidase: bglX, LLH06_11850, LLH06_11855, LLH06_14945, LLH06_03730, LLH06_04210, LLH06_07540, LLH06_08350; beta-glucosidase: LLH06_13125, LLH06_09095.
Amygdalin => Prunasin. Prunasin + D-Glucose <=> Amygdalin + H2O (R02985, EC 3.2.1.21). Catalysed by beta-glucosidase: bglX, LLH06_11850, LLH06_11855, LLH06_14945, LLH06_03730, LLH06_04210, LLH06_07540, LLH06_08350; beta-glucosidase: LLH06_13125, LLH06_09095.
Lotaustralin => (2R)-2-Hydroxy-2-methylbutanenitrile. Lotaustralin + H2O <=> (2R)-2-Hydroxy-2-methylbutanenitrile + beta-D-Glucose (R10039, EC 3.2.1.21). Catalysed by beta-glucosidase: bglX, LLH06_11850, LLH06_11855, LLH06_14945, LLH06_03730, LLH06_04210, LLH06_07540, LLH06_08350; beta-glucosidase: LLH06_13125, LLH06_09095.
Linamarin => Acetone cyanohydrin. Linamarin + H2O <=> Acetone cyanohydrin + beta-D-Glucose (R10040, EC 3.2.1.21). Catalysed by beta-glucosidase: bglX, LLH06_11850, LLH06_11855, LLH06_14945, LLH06_03730, LLH06_04210, LLH06_07540, LLH06_08350; beta-glucosidase: LLH06_13125, LLH06_09095.

The pathway described above: Cyanoamino acid metabolism - Mucilaginibacter daejeonensis
KEGG pathway mdj00460
Class: Metabolism > Metabolism of other amino acids
